Organism: Amborella trichopoda
Source: MapMan bin assignment (PLAZA 5.0)

Genes assigned to this bin (4):
ATR0579G023, ATR0796G110, ATR0796G122, ATR0315G025

MapMan bin: Redox homeostasis > ascorbate-based redox regulation > ascorbate metabolism > L-gulose and D-gluconorate biosynthesis pathways > L-gulono-1,4-lactone oxidase (GULLO)
Identifier: 10.5.6.2.1
Parent bin: Redox homeostasis > ascorbate-based redox regulation > ascorbate metabolism > L-gulose and D-gluconorate biosynthesis pathways
